Target: Bap1
Organism: Rattus norvegicus (translated from human by orthology)
Identifier: A0A0A0MXZ5

Regulation collected from pathway and interaction resources:
- A6J4J4 acts on Bap1 [SPIKE; PMID 17525332]
- Atr acts on Bap1 [SPIKE; PMID 18077418]
- Binding partners, no direction known: A0A8I5ZYY0 [BioGRID, HINT; PMID 30349006, 36754982, 37556531, 26416890, 35637285, 36991118]; A6J3X1 [BioGRID, HINT; PMID 30349006, 36754982, 37556531, 26416890, 35637285, 36991118]; A6KLN9 [BioGRID, HINT; PMID 30349006, 36754982, 37556531, 26416890, 35637285, 36991118]; A6KNB5 [BioGRID, HINT; PMID 30349006, 36754982, 37556531, 26416890, 35637285, 36991118]; Asxl1 [BioGRID, HINT, IntAct; PMID 26437366, 34186160, 19615732, 20436459, 22897849, 26416890, 26739236, 33961781, 36865140, 36991118, 37556531]; Foxk1 [HINT, InnateDB; PMID 19615732, 25451922, 33961781]; H2ac18 [BioGRID, HINT; PMID 30349006, 36754982, 37556531, 26416890, 35637285, 36991118]; H2ac25 [BioGRID, HINT; PMID 30349006, 36754982, 37556531, 26416890, 35637285, 36991118]; H2aj [BioGRID, HINT; PMID 30349006, 36754982, 37556531, 26416890, 35637285, 36991118]; Hcfc1 [BioGRID, HINT, InnateDB, IntAct; PMID 19188440, 19615732, 19815555, 20805357, 24211834, 33961781]; Hist1h2anl2 [BioGRID, HINT; PMID 30349006, 36754982, 37556531, 26416890, 35637285, 36991118]; Yy1 [SPIKE; PMID 20805357]